L-homocysteine biosynthesis in Chryseobacterium manosquense

Class: Amino-acid biosynthesis. Proteins placed by automatic annotation (unreviewed entries).

Sub-pathway: L-homocysteine from S-adenosyl-L-homocysteine
Step 1 of 1: adenosylhomocysteinase (EC 3.13.2.1). Genes: ahcY (H0S70_00765, A0A7H1DX49)
  S-adenosyl-L-homocysteine + H2O = L-homocysteine + adenosine [RHEA:21708]
